# Novobiocin biosynthesis - Helicobacter mustelae
KEGG pathway hms00401
Organism: Helicobacter mustelae (Prokaryotes > Bacteria > Campylobacterota > Helicobacter)
Projected from a reference pathway through KEGG orthologs, so not all of it need apply to this organism.
Class: Metabolism > Biosynthesis of other secondary metabolites

[Reactions]
L-Tyrosine <=> 3-(4-Hydroxyphenyl)pyruvate. L-Tyrosine + 2-Oxoglutarate <=> 3-(4-Hydroxyphenyl)pyruvate + L-Glutamate (R00734, EC 2.6.1.1, 2.6.1.9). Catalysed by aspartate aminotransferase: aspB (HMU07490); histidinol-phosphate aminotransferase: hisC (HMU11880).
Prephenate => 3-(4-Hydroxyphenyl)pyruvate. Prephenate + NAD+ <=> 3-(4-Hydroxyphenyl)pyruvate + CO2 + NADH + H+ (R01728, EC 1.3.1.12). Catalysed by prephenate dehydrogenase: tyrA (HMU02860).
